# Vesicle trafficking > exocytic trafficking > Exocyst complex > component EXO84

Organism: Oryza sativa ssp. japonica
Source: MapMan bin assignment (PLAZA 5.0)

Genes assigned to this bin (3):
- LOC4334486 (exocyst complex component EXO84B)
- LOC4342659 (exocyst complex component EXO84B)
- LOC4343638 (exocyst complex component EXO84C)

Identifier: 22.5.1.8
Parent bin: Vesicle trafficking > exocytic trafficking > Exocyst complex
